Path2Models BMID000000141554: Glycine, serine and threonine metabolism
Organism: Erwinia tasmaniensis Et1/99
31 reactions and 31 genes.
The model assigns no subsystems; reactions are grouped by the KEGG pathway of their KEGG reaction, so a group may be only a fragment of its pathway. Arrows are two-way because the pipeline did not curate directions.

- 2-oxoglutarate + L-2,4-diazaniumylbutyrate <=> L-aspartate 4-semialdehyde + L-glutamate in the intracellular. L-2,4-diaminobutyrate:2-oxoglutarate 4-aminotransferase (EC 2.6.1.-, 2.6.1.76), encoded by ETA_04460.
- H(+) + 4-phosphonato-L-aspartic acid(2-) + NADPH <=> L-aspartate 4-semialdehyde + NADP(+) + phosphate in the intracellular. L-Aspartate-4-semialdehyde:NADP+ oxidoreductase (phosphorylating) (EC 1.2.1.11), encoded by ETA_32500.
- H(+) + NADH(2-) + L-aspartate 4-semialdehyde <=> L-homoserine zwitterion + NAD(+) in the intracellular. L-Homoserine:NAD+ oxidoreductase (EC 1.1.1.3), encoded by ETA_01280 or ETA_06980.
- H(+) + O-phosphonato-L-homoserine(2-) + ADP <=> ATP + L-homoserine zwitterion in the intracellular. ATP:L-homoserine O-phosphotransferase (EC 2.7.1.39), encoded by ETA_06990.
- H(+) + L-aspartate 4-semialdehyde + NADPH <=> L-homoserine zwitterion + NADP(+) in the intracellular. L-homoserine:NADP+ oxidoreductase (EC 1.1.1.3), encoded by ETA_01280 or ETA_06980.
- H2O + betaine aldehyde + NADP(+) <=> 2 H(+) + betaine + NADPH in the intracellular. p-Cumic alcohol:NADP+ oxidoreductase (EC 1.2.1.8), encoded by ETA_17820.
- H2O + betaine aldehyde + NAD(+) <=> 2 H(+) + NADH(2-) + betaine in the intracellular. p-cumic alcohol:NAD+ oxidoreductase (EC 1.2.1.3, 1.2.1.8), encoded by ETA_17820.
- homocysteine zwitterion + betaine <=> N,N-dimethylglycine zwitterion + L-methionine zwitterion in the intracellular. Trimethylaminoacetate:L-homosysteine S-methyltransferase (EC 2.1.1.5), encoded by ETA_02310 or ETA_10400 or ETA_25450.
- H(+) + NADH(2-) + 3-phospho-hydroxypyruvate <=> 3-phospho-D-glycerate + NAD(+) in the intracellular. 3-Phospho-D-glycerate:NAD+ 2-oxidoreductase (EC 1.1.1.95), encoded by ETA_28070.
- 3-phospho-D-glycerate <=> 2-phospho-D-glycerate in the intracellular. 2-Phospho-D-glycerate 2,3-phosphomutase (EC 5.4.2.1, 5.4.2.4), encoded by ETA_06930 or ETA_22810.
- H(+) + 3-phospho-D-glycerate + ADP <=> D-glycerate + ATP in the intracellular. ATP:(R)-glycerate 3-phosphotransferase (EC 2.7.1.31), encoded by ETA_27260.
- H(+) + NADH(2-) + 3-hydroxypyruvate <=> D-glycerate + NAD(+) in the intracellular. D-Glycerate:NAD+ 2-oxidoreductase (EC 1.1.1.26, 1.1.1.29, 1.1.1.79, 1.1.1.81), encoded by ETA_14400.
- H(+) + 3-hydroxypyruvate + NADPH <=> D-glycerate + NADP(+) in the intracellular. D-Glycerate:NADP+ 2-oxidoreductase (EC 1.1.1.79, 1.1.1.81, 1.1.1.92), encoded by ETA_14400.
- H(+) + betaine aldehyde + NADPH <=> NADP(+) + choline in the intracellular. R08558 (EC 1.1.1.-, 1.1.1.1), encoded by ETA_17810.
- choline + an oxidized electron acceptor <=> AH2 + betaine aldehyde in the intracellular. choline:acceptor 1-oxidoreductase (EC 1.1.99.1), encoded by ETA_17810.
- H(+) + NADH(2-) + betaine aldehyde <=> NAD(+) + choline in the intracellular. R08557 (EC 1.1.1.-, 1.1.1.1, 1.1.99.1), encoded by ETA_17810.
- H(+) + NADH(2-) + lipoylprotein <=> dihydrolipoylprotein + NAD(+) in the intracellular. dihydrolipoylprotein:NAD+ oxidoreductase (EC 1.8.1.4), encoded by ETA_08160.
- NH4(+) + dihydrolipoylprotein + (6R)-5,10-methylenetetrahydrofolate <=> (6S)-5,6,7,8-tetrahydrofolate + S(8)-aminomethyldihydrolipoylprotein in the intracellular. S-aminomethyldihydrolipoylprotein:(6S)-tetrahydrofolate aminomethyltransferase (ammonia-forming) (EC 2.1.2.10), encoded by ETA_27980 or ETA_10130.
- CO(2) + S(8)-aminomethyldihydrolipoylprotein <=> glycine + lipoylprotein in the intracellular. glycine:lipoylprotein oxidoreductase (decarboxylating and acceptor-aminomethylating) (EC 1.4.4.2), encoded by ETA_27960.
- (6R)-5,10-methylenetetrahydrofolate + H2O + glycine <=> L-serine + (6S)-5,6,7,8-tetrahydrofolate in the intracellular. 5,10-Methylenetetrahydrofolate:glycine hydroxymethyltransferase (EC 2.1.2.1), encoded by ETA_10130 or ETA_27980.
- H2O + O-phospho-L-serine <=> L-serine + phosphate in the intracellular. O-phospho-L-serine phosphohydrolase (EC 3.1.3.2, 3.1.3.26, 3.1.3.3, 3.1.3.8), encoded by ETA_06720.
- NH4(+) + pyruvate <=> L-serine in the intracellular. L-serine ammonia-lyase (EC 4.2.1.13, 4.3.1.15, 4.3.1.17, 4.3.1.19), encoded by ETA_15250 or ETA_01880.
- H(+) + CMP + 3-sn-phosphatidyl-L-serine <=> a CDP-diacylglycerol + L-serine in the intracellular. CDP-diacylglycerol:L-serine 3-phosphatidyltransferase (EC 2.7.8.8), encoded by ETA_09240.
- H2O + D-glyceraldehyde 3-phosphate + L-tryptophan zwitterion <=> L-serine + (1S,2R)-1-C-(indol-3-yl)glycerol 3-phosphate(2-) in the intracellular. L-serine hydro-lyase [adding 1-C-(indol-3-yl)glycerol 3-phosphate; L-tryptophan and glyceraldehyde-3-phosphate-forming] (EC 4.2.1.20), encoded by ETA_15990 or ETA_16000.
- L-serine + glyoxylate <=> glycine + 3-hydroxypyruvate in the intracellular. L-Serine:glyoxylate aminotransferase (EC 2.6.1.45), encoded by ETA_10130.
- H(+) + CoA + L-2-amino-3-oxobutanoate <=> acetyl-CoA(4-) + glycine in the intracellular. Acetyl-CoA:glycine C-acetyltransferase (EC 2.3.1.29, 2.3.1.37), encoded by ETA_13580.
- 2-oxoglutarate + O-phospho-L-serine <=> 3-phospho-hydroxypyruvate + L-glutamate in the intracellular. 3-Phosphoserine:2-oxoglutarate aminotransferase (EC 2.6.1.52), encoded by ETA_21450.
- ATP + L-aspartate(1-) <=> 4-phosphonato-L-aspartic acid(2-) + ADP in the intracellular. ATP:L-aspartate 4-phosphotransferase (EC 2.7.2.4), encoded by ETA_01280 or ETA_06980 or ETA_31120.
- NH4(+) + 2-oxobutanoate <=> L-threonine zwitterion in the intracellular. L-threonine ammonia-lyase (2-oxobutanoate-forming) (EC 4.3.1.19), encoded by ETA_01880.
- O-phosphonato-L-homoserine(2-) + H2O <=> L-threonine zwitterion + phosphate in the intracellular. O-phospho-L-homoserine phosphate-lyase (adding water;L-threonine-forming) (EC 4.2.3.1, 4.2.99.2), encoded by ETA_07000.
- H(+) + L-2,4-diazaniumylbutyrate <=> CO(2) + propane-1,3-diamine in the intracellular. L-2,4-diaminobutanoate carboxy-lyase (EC 4.1.1.86), encoded by ETA_04470 or ETA_30280.

Genes: ETA_06930, ETA_22810, ETA_04460, ETA_17810, ETA_17820, ETA_27260, ETA_28070, ETA_01280, ETA_06980, ETA_31120, ETA_21450, ETA_06720, ETA_10130, ETA_27980, ETA_01880, ETA_07000, ETA_13580, ETA_32500, ETA_15250, ETA_06990, ETA_27960, ETA_14400, ETA_08160, ETA_09240, ETA_15990, ETA_16000, ETA_04470, ETA_30280, ETA_02310, ETA_10400, ETA_25450